Tetrahydrofolate biosynthesis in Chitiniphilus eburneus

Class: Cofactor biosynthesis. Proteins placed by automatic annotation (unreviewed entries).

Sub-pathway: 7,8-dihydrofolate from 2-amino-4-hydroxy-6-hydroxymethyl-7,8-dihydropteridine diphosphate and 4-aminobenzoate
Step 1 of 2: dihydropteroate synthase (EC 2.5.1.15). Genes: folP (FAZ21_07005, A0A4U0Q632)
  (7,8-dihydropterin-6-yl)methyl diphosphate + 4-aminobenzoate = 7,8-dihydropteroate + diphosphate [RHEA:19949]
Step 2 of 2: tetrahydrofolate synthase (EC 6.3.2.17); dihydrofolate synthase (EC 6.3.2.12). Genes: folC (FAZ21_08585, A0A4U0QDQ4)
  (6S)-5,6,7,8-tetrahydrofolyl-(gamma-L-Glu)(n) + L-glutamate + ATP = (6S)-5,6,7,8-tetrahydrofolyl-(gamma-L-Glu)(n+1) + ADP + phosphate + H(+) [RHEA:10580]
  7,8-dihydropteroate + L-glutamate + ATP = 7,8-dihydrofolate + ADP + phosphate + H(+) [RHEA:23584]
  (6R)-5,10-methylenetetrahydrofolyl-(gamma-L-Glu)(n) + L-glutamate + ATP = (6R)-5,10-methylenetetrahydrofolyl-(gamma-L-Glu)(n+1) + ADP + phosphate + H(+) [RHEA:51912]
  10-formyltetrahydrofolyl-(gamma-L-Glu)(n) + L-glutamate + ATP = 10-formyltetrahydrofolyl-(gamma-L-Glu)(n+1) + ADP + phosphate + H(+) [RHEA:51904]

Sub-pathway: 5,6,7,8-tetrahydrofolate from 7,8-dihydrofolate
Step 1 of 1: dihydrofolate reductase (EC 1.5.1.3). Genes: FAZ21_08520 (A0A4U0PZ96)
  (6S)-5,6,7,8-tetrahydrofolate + NADP(+) = 7,8-dihydrofolate + NADPH + H(+) [RHEA:15009]

Not placed at a step:
Other members. Genes: folK (FAZ21_12180, A0A4U0PXK0)
